Adenosylcobalamin biosynthesis in Streptomyces puniciscabiei

Class: Cofactor biosynthesis. Proteins placed by automatic annotation (unreviewed entries).

Sub-pathway: cob(II)yrinate a,c-diamide from precorrin-2 (aerobic route)
Step 9 of 10: hydrogenobyrinic acid a,c-diamide synthase (glutamine-hydrolyzing) (EC 6.3.5.9). Genes: cobB (FB563_5071, A0A542ULQ4)
  hydrogenobyrinate + 2 L-glutamine + 2 ATP + 2 H2O = hydrogenobyrinate a,c-diamide + 2 L-glutamate + 2 ADP + 2 phosphate + 2 H(+) [RHEA:12544]

Sub-pathway: adenosylcobalamin from cob(II)yrinate a,c-diamide
Step 2 of 7: corrinoid adenosyltransferase (EC 2.5.1.17). Genes: FB563_1456 (A0A542UBP4)
  2 cob(II)alamin + reduced [electron-transfer flavoprotein] + 2 ATP = 2 adenosylcob(III)alamin + 2 triphosphate + oxidized [electron-transfer flavoprotein] + 3 H(+) [RHEA:28671]
  2 cob(II)yrinate a,c diamide + reduced [electron-transfer flavoprotein] + 2 ATP = 2 adenosylcob(III)yrinate a,c-diamide + 2 triphosphate + oxidized [electron-transfer flavoprotein] + 3 H(+) [RHEA:11528]
Step 5 of 7: adenosylcobinamide-phosphate guanylyltransferase (EC 2.7.7.62); adenosylcobinamide kinase (EC 2.7.1.156). Genes: FB563_4708 (A0A542UKQ5)
  adenosylcob(III)inamide phosphate + GTP + H(+) = adenosylcob(III)inamide-GDP + diphosphate [RHEA:22712]
  adenosylcob(III)inamide + ATP = adenosylcob(III)inamide phosphate + ADP + H(+) [RHEA:15769]
  adenosylcob(III)inamide + GTP = adenosylcob(III)inamide phosphate + GDP + H(+) [RHEA:15765]
Step 7 of 7: adenosylcobinamide-GDP ribazoletransferase (EC 2.7.8.26). Genes: cobS (FB563_4702, A0A542UKM3)
  alpha-ribazole + adenosylcob(III)inamide-GDP = adenosylcob(III)alamin + GMP + H(+) [RHEA:16049]
  alpha-ribazole 5'-phosphate + adenosylcob(III)inamide-GDP = adenosylcob(III)alamin 5'-phosphate + GMP + H(+) [RHEA:23560]

Not placed at a step:
Other members. Genes: FB563_7364 (A0A542T0R7), FB563_5067 (A0A542ULI8), FB563_5065 (A0A542ULL7), cobQ (FB563_5075, A0A542ULM7), FB563_5066 (A0A542ULR8), cobD (FB563_5076, A0A542ULT1), FB563_5070 (A0A542ULX8), FB563_5429 (A0A542UML0)
